Organism: Asbolus verrucosus. Proteins placed by automatic annotation (unreviewed entries).

Sub-pathway: S-adenosyl-L-methionine from L-methionine
Step 1 of 1: methionine adenosyltransferase (EC 2.5.1.6). Genes: BDFB_009811 (A0A482VAS3)
  L-methionine + ATP + H2O = S-adenosyl-L-methionine + phosphate + diphosphate [RHEA:21080]

Pathway: S-adenosyl-L-methionine biosynthesis (amino-acid biosynthesis) in Asbolus verrucosus.
